Pathway: Fructose and mannose metabolism - Chrysemys picta (western painted turtle)
KEGG pathway cpic00051
Organism: Chrysemys picta (western painted turtle) (Eukaryotes > Animals > Reptiles > Testudines)
Derived from the reference map by orthology, which does not show that the pathway is active here.
Class: Metabolism > Carbohydrate metabolism

## GDP-Man biosynthesis, Man => GDP-Man (module M01015, complete in this genome)
1. D-Mannose => D-Mannose 6-phosphate. ATP + D-Mannose <=> ADP + D-Mannose 6-phosphate (R01326, EC 2.7.1.1). Catalysed by hexokinase: HK1 (101931154), HKDC1 (101931432), 101943345, HK3 (101948904).
2. D-Mannose 6-phosphate <=> D-Mannose 1-phosphate (R01818, EC 5.4.2.8). Catalysed by phosphomannomutase: PMM2 (101935371), PMM1 (101944216).
3. D-Mannose 1-phosphate => GDP-mannose. GTP + D-Mannose 1-phosphate <=> Diphosphate + GDP-mannose (R00885, EC 2.7.7.13). Catalysed by mannose-1-phosphate guanylyltransferase: GMPPB (101934259), GMPPA (101940669), 101943830.

## GDP-L-Fuc biosynthesis, GDP-Man => GDP-L-Fuc (module M01016, complete in this genome)
1. GDP-mannose => GDP-4-dehydro-6-deoxy-D-mannose. GDP-mannose <=> GDP-4-dehydro-6-deoxy-D-mannose + H2O (R00888, EC 4.2.1.47). Catalysed by GDPmannose 4,6-dehydratase: GMDS (101952623).
2. GDP-4-dehydro-6-deoxy-D-mannose => GDP-L-fucose. GDP-L-fucose + NADP+ <=> GDP-4-dehydro-6-deoxy-D-mannose + NADPH + H+ (R05692, EC 1.1.1.271). Catalysed by GDP-L-fucose synthase: GFUS (101933406).

## Further reactions
- D-Fructose 6-phosphate <=> D-Mannose 6-phosphate. D-Mannose 6-phosphate <=> D-Fructose 6-phosphate (R00772, EC 5.3.1.8). Catalysed by mannose-6-phosphate isomerase: MPI (101940080).
- D-Fructose => D-Fructose 6-phosphate. ATP + D-Fructose <=> ADP + D-Fructose 6-phosphate (R00760, EC 2.7.1.1). Catalysed by hexokinase: HK1, HKDC1, 101943345, HK3.
- D-Fructose 6-phosphate => D-Fructose 1,6-bisphosphate. ATP + D-Fructose 6-phosphate <=> ADP + D-Fructose 1,6-bisphosphate (R00756, EC 2.7.1.11). Catalysed by 6-phosphofructokinase 1: PFKL (101931604), PFKP (101935728), PFKM (101949044).
- D-Fructose 1,6-bisphosphate => D-Fructose 6-phosphate. D-Fructose 1,6-bisphosphate + H2O <=> D-Fructose 6-phosphate + Orthophosphate (R00762, EC 3.1.3.11). Catalysed by fructose-1,6-bisphosphatase I: FBP1 (101943696), 101944133.
- D-Fructose 1,6-bisphosphate <=> D-Glyceraldehyde 3-phosphate. D-Fructose 1,6-bisphosphate <=> Glycerone phosphate + D-Glyceraldehyde 3-phosphate (R01068, EC 4.1.2.13). Catalysed by fructose-bisphosphate aldolase, class I: ALDOB (101938009), ALDOA (101939085), ALDOC (101941029).
- D-Glyceraldehyde 3-phosphate <=> Glycerone phosphate (R01015, EC 5.3.1.1). Catalysed by triosephosphate isomerase (TIM): TPI1 (101939241).
- beta-D-Fructose 2,6-bisphosphate => D-Fructose 6-phosphate. beta-D-Fructose 2,6-bisphosphate + H2O <=> D-Fructose 6-phosphate + Orthophosphate (R00763, EC 3.1.3.46). Catalysed by 6-phosphofructo-2-kinase / fructose-2,6-biphosphatase 3: PFKFB3 (101932424); fructose-2,6-bisphosphatase: TIGAR (101939687); 6-phosphofructo-2-kinase / fructose-2,6-biphosphatase 1: PFKFB1 (101948905); 6-phosphofructo-2-kinase / fructose-2,6-biphosphatase 2: PFKFB2 (101937870); 6-phosphofructo-2-kinase / fructose-2,6-biphosphatase 4: PFKFB4 (101952108).
- D-Fructose => D-Fructose 1-phosphate. ATP + D-Fructose <=> ADP + D-Fructose 1-phosphate (R00866, EC 2.7.1.3). Catalysed by ketohexokinase: KHK (101931226).
- D-Fructose 1-phosphate <=> Glycerone phosphate + D-Glyceraldehyde (R02568, EC 4.1.2.13). Catalysed by fructose-bisphosphate aldolase, class I: ALDOB, ALDOA, ALDOC.
- D-Glyceraldehyde => D-Glyceraldehyde 3-phosphate. ATP + D-Glyceraldehyde <=> ADP + D-Glyceraldehyde 3-phosphate (R01059, EC 2.7.1.28). Catalysed by triose/dihydroxyacetone kinase / FAD-AMP lyase (cyclizing): TKFC (101934870).
- beta-D-Fructose 2,6-bisphosphate => beta-D-Fructose 6-phosphate. beta-D-Fructose 2,6-bisphosphate + H2O <=> beta-D-Fructose 6-phosphate + Orthophosphate (R02731, EC 3.1.3.46). Catalysed by 6-phosphofructo-2-kinase / fructose-2,6-biphosphatase 3: PFKFB3; fructose-2,6-bisphosphatase: TIGAR.
- D-Sorbitol <=> D-Fructose. D-Sorbitol + NAD+ <=> D-Fructose + NADH + H+ (R00875, EC 1.1.1.14). Catalysed by L-iditol 2-dehydrogenase: SORD (101943040).
- D-Sorbitol <=> alpha-D-Glucose. D-Sorbitol + NADP+ <=> alpha-D-Glucose + NADPH + H+ (R01787, EC 1.1.1.21). Catalysed by aldehyde reductase: 101941450, 101945074.
- L-Fucose => L-Fucose 1-phosphate. ATP + L-Fucose <=> ADP + L-Fucose 1-phosphate (R03161, EC 2.7.1.52). Catalysed by fucokinase: FCSK (101941728).
- L-Fucose => L-Fucono-1,5-lactone. L-Fucose + NAD+ <=> L-Fucono-1,5-lactone + NADH + H+ (R08926, EC 1.1.1.122). Catalysed by D-threo-aldose 1-dehydrogenase: HSD17B14 (101948853).
- L-Fuconate => 2-Dehydro-3-deoxy-L-fuconate. L-Fuconate <=> 2-Dehydro-3-deoxy-L-fuconate + H2O (R03688, EC 4.2.1.68). Catalysed by L-fuconate dehydratase: ENOSF1 (101951807).

## Modules complete in this genome
- GDP-L-Fuc biosynthesis, GDP-Man => GDP-L-Fuc (M01016)
- GDP-Man biosynthesis, Man => GDP-Man (M01015)
- GDP-Man biosynthesis, Fru-6P => GDP-Man (M01000)
